Viral life cycle - HIV-1 - Magallana angulata (Portugese oyster)
KEGG pathway canu03250
Organism: Magallana angulata (Portugese oyster) (Eukaryotes > Animals > other Protostomes > Mollusks)
Genes are placed on KEGG's reference pathway by orthology. The organism may not use every step.
Class: Genetic Information Processing > Information processing in viruses

## Interactions and regulation (reference wiring, genes placed by orthology)
- Key: -> activation, -| inhibition, => induced expression, =| repressed expression, --- binding, -+- dissociation, ..> indirect effect, -/- lost interaction, ... state change.
- 128168090 [HGS] --- 128184116 [TSG101]/128184648 [TSG101]/128184917 [TSG101]
- 128170455 [PPIA] --- 128183169 [TRPO3]
- 128183169 [TRPO3] --- 128179318 [CPSF6_7]
- 128179318 [CPSF6_7] --- 128183169 [TRPO3]
- 128183169 [TRPO3] --- 128170455 [PPIA]
- 128163071 [RAN] --- 128176103 [XPO1]
- 128155236 [CDK9] phosphorylates 128181101 [WHSC2] group (128181101 [WHSC2], 128157298 [COBRA1], 128188541 [TH1L], 128192058 [RDBP]) and 128187812 [SUPT4H1]/128168099 [SUPT5H]

## Genes
- 128157894: protein bicaudal D-like [K18739]
- 128159549: protein bicaudal D-like isoform X1 [K18739]
- 128189674: deoxynucleoside triphosphate triphosphohydrolase SAMHD1-like isoform X1 [K22544; EC 3.1.5.-]
- 128184418: deoxynucleoside triphosphate triphosphohydrolase SAMHD1-like isoform X1 [K22544; EC 3.1.5.-]
- 128171234: deoxynucleoside triphosphate triphosphohydrolase SAMHD1-like [K22544; EC 3.1.5.-]
- 128174854: deoxynucleoside triphosphate triphosphohydrolase SAMHD1-like [K22544; EC 3.1.5.-]
- 128157554: putative peptidyl-prolyl cis-trans isomerase dodo [K09578; EC 5.2.1.8]
- 128186838: SWI/SNF-related matrix-associated actin-dependent regulator of chromatin subfamily B member 1-A-like [K11648]
- 128170455: peptidyl-prolyl cis-trans isomerase-like [K03767; EC 5.2.1.8]
- 128179318: cleavage and polyadenylation specificity factor subunit 6-like isoform X1 [K14398]
- 128183169: transportin-3-like isoform X1 [K15436]
- 128192100: CREB-binding protein-like isoform X1 [K04498; EC 2.3.1.48]
- 128158984: histone acetyltransferase KAT2A-like [K06062; EC 2.3.1.48]
- 128155236: cyclin-dependent kinase 9-like [K02211; EC 2.7.11.22, 2.7.11.23]
- 128173419: cyclin-T2-like [K15188]
- 128175983: RNA polymerase II elongation factor ELL-like [K15183]
- 128181101: negative elongation factor A-like [K15179]
- 128157298: negative elongation factor B-like [K15180]
- 128188541: negative elongation factor D-like [K15181]
- 128192058: negative elongation factor E-like [K15182]
- 128187812: transcription elongation factor SPT4-like [K15171]
- 128168099: transcription elongation factor SPT5-like [K15172]
- 128176103: exportin-1-like [K14290]
- 128163071: GTP-binding nuclear protein Ran [K07936]
- 128176426: furin-like protease kpc-1 isoform X1 [K01349; EC 3.4.21.75]
- 128184631: PC3-like endoprotease variant B [K01349; EC 3.4.21.75]
- 128184696: furin-like protease kpc-1 [K01349; EC 3.4.21.75]
- 128186001: furin-like protease kpc-1 [K01349; EC 3.4.21.75]
- 128177575: serine incorporator 5-like [K25655]
- 128168090: hepatocyte growth factor-regulated tyrosine kinase substrate-like isoform X1 [K12182]
- 128184116: tumor susceptibility gene 101 protein-like isoform X1 [K12183]
- 128184648: tumor susceptibility gene 101 protein-like [K12183]
- 128184917: tumor susceptibility gene 101 protein-like isoform X1 [K12183]
- 128167651: charged multivesicular body protein 6-like [K12195]
- 128190445: charged multivesicular body protein 4b-like [K12194]
- 128182021: programmed cell death 6-interacting protein-like isoform X1 [K12200]
- 128190143: vacuolar protein sorting-associated protein 4B-like [K12196]
- 128190146: LOW QUALITY PROTEIN: vacuolar protein sorting-associated protein 4B-like [K12196]
- 128190147: vacuolar protein sorting-associated protein 4A-like [K12196]
- 128164372: vacuolar protein sorting-associated protein 4B-like isoform X1 [K12196]
- 128181757: uncharacterized protein LOC128181757 [K12196]
